Organism: Lotus japonicus
Source: MapMan bin assignment (MapMan store resource 543)

Genes assigned to this bin (1):
- lotjagi6g1v0290000

MapMan bin: Protein biosynthesis > organelle machinery > mitochondrial ribosome biogenesis > large ribosomal subunit proteome > component uL4m
Identifier: 17.6.1.2.4
Parent bin: Protein biosynthesis > organelle machinery > mitochondrial ribosome biogenesis > large ribosomal subunit proteome
